Organism: Homo sapiens. Proteins placed by automatic annotation (unreviewed entries).

Sub-pathway: succinyl-CoA from propanoyl-CoA
Step 1 of 3: propionyl-CoA carboxylase (EC 6.4.1.3). Genes: PCCA (H0Y4B9)
  propanoyl-CoA + hydrogencarbonate + ATP = (S)-methylmalonyl-CoA + ADP + phosphate + H(+) [RHEA:23720]
Step 1 of 3: propionyl-CoA carboxylase (EC 6.4.1.3). Genes: B2RDE0, PCCA (A0A1B0GU58)
  propanoyl-CoA + hydrogencarbonate + ATP = (S)-methylmalonyl-CoA + ADP + phosphate + H(+) [RHEA:23720]
  butanoyl-CoA + hydrogencarbonate + ATP = (2S)-ethylmalonyl-CoA + ADP + phosphate + H(+) [RHEA:59520]

Not placed at a step:
Other members. Genes: PCCA (A0A1B0GWI4)

Pathway: propanoyl-CoA degradation (metabolic intermediate metabolism) in Homo sapiens.
